Organism: Candidatus Desulforudis audaxviator MP104C, genome GCF_000018425.1 (Clostridia); 10 of 18 orthologous groups of one pathway present.

- Pgi, Glucose-6-phosphate isomerase (COG0166; EC 5.3.1.9): DAUD_RS01575 (WP_012301452.1, 355 aa)
  alpha-D-glucose 6-phosphate = beta-D-fructose 6-phosphate
- PfkA, 6-phosphofructokinase, ATP- or PPi-dependent (COG0205; EC 2.7.1.11;EC 2.7.1.90): DAUD_RS05305 (WP_012302153.1, 320 aa), DAUD_RS05630 (WP_041570843.1, 373 aa)
  beta-D-fructose 6-phosphate + ATP = beta-D-fructose 1,6-bisphosphate + ADP + H(+); beta-D-fructose 6-phosphate + diphosphate = beta-D-fructose 1,6-bisphosphate + phosphate + H(+)
- Fba, Fructose bisphosphate aldolase, class II (COG0191; EC 4.1.2.13): DAUD_RS11030 (WP_012303237.1, 288 aa)
  beta-D-fructose 1,6-bisphosphate = D-glyceraldehyde 3-phosphate + dihydroxyacetone phosphate
- TpiA, Triosephosphate isomerase (COG0149; EC 5.3.1.1): DAUD_RS01600 (WP_041570718.1, 256 aa)
  D-glyceraldehyde 3-phosphate = dihydroxyacetone phosphate
- GapA, Glyceraldehyde-3-phosphate dehydrogenase (COG0057; EC 1.2.1.12): DAUD_RS01590 (WP_012301455.1, 345 aa), DAUD_RS04455 (WP_012301980.1, 358 aa), DAUD_RS06420 (WP_012302366.1, 332 aa)
  D-glyceraldehyde 3-phosphate + phosphate + NAD(+) = (2R)-3-phospho-glyceroyl phosphate + NADH + H(+)
- Pgk, 3-phosphoglycerate kinase (COG0126; EC 2.7.2.3): DAUD_RS01595 (WP_012301456.1, 393 aa)
  (2R)-3-phosphoglycerate + ATP = (2R)-3-phospho-glyceroyl phosphate + ADP
- GpmI, Phosphoglycerate mutase, BPG-independent (COG0696; EC 5.4.2.12): DAUD_RS01605 (WP_012301458.1, 509 aa)
  (2R)-2-phosphoglycerate = (2R)-3-phosphoglycerate
- ApgM, Phosphoglycerate mutase, BPG-independent, archaeal type (COG3635; EC 5.4.2.12): DAUD_RS05325 (WP_012302156.1, 405 aa)
  (2R)-2-phosphoglycerate = (2R)-3-phosphoglycerate
- Eno, Enolase (COG0148; EC 4.2.1.11): DAUD_RS01610 (WP_012301459.1, 427 aa)
  (2R)-2-phosphoglycerate = phosphoenolpyruvate + H2O
- PykF, Pyruvate kinase (COG0469; EC 2.7.1.40): DAUD_RS05310 (WP_012302154.1, 585 aa)
  pyruvate + ATP = phosphoenolpyruvate + ADP + H(+)
Not found in this genome: Glk (COG0837), Hxk (COG5026), OxdD (COG2140), RbsK (COG0524), Pfk2 (COG4809), Fba1 (COG3588), FbaB (COG1830), GpmA (COG0588)

Pathway or system: Glycolysis.
